A/V-type ATP synthase in Candidatus Protochlamydia naegleriophila KNic

Genome GCF_001499655.1 (Chlamydiota); 5 of 8 orthologous groups present.

- NtpA, Archaeal/vacuolar-type H+-ATPase catalytic subunit A/Vma1 (COG1155; EC 7.1.2.2): PNK_RS08260 (WP_059061422.1, 593 aa)
- NtpB, Archaeal/vacuolar-type H+-ATPase subunit B/Vma2 (COG1156; EC 7.1.2.2): PNK_RS08255 (WP_059061421.1, 437 aa)
- NtpI, Archaeal/vacuolar-type H+-ATPase subunit I/STV1 (COG1269; EC 7.1.2.2): PNK_RS08245 (WP_059061419.1, 638 aa)
- NtpE, Archaeal/vacuolar-type H+-ATPase subunit E/Vma4 (COG1390; EC 7.1.2.2): PNK_RS08270 (WP_059061424.1, 208 aa)
- NtpD, Archaeal/vacuolar-type H+-ATPase subunit D/Vma8 (COG1394; EC 7.1.2.2): PNK_RS08250 (WP_059061420.1, 211 aa)
Not found in this genome: NtpF (COG1436), NtpC (COG1527), NtpH (COG2811)
